Transport, extracellular in Oleibacter marinus DSM 24913
Subsystem of EMBL GEMs Oleibacter marinus DSM 24913, a genome-scale metabolic model of Oleibacter marinus DSM 24913. It holds 19 reactions and 15 genes.
The model file names no subsystems; reactions are grouped by the subsystem or pathway that their identifiers have in BiGG, VMH, KEGG or MetaCyc, so a group may be only a fragment of its pathway.

reaction | equation | compartment | EC | gene rule | PMID
ACACt2: Acetoacetate transport via proton symport | Acetoacetate [extracellular space] + H+ [extracellular space] ⇌ Acetoacetate [cytosol] + H+ [cytosol] | several | - | - | -
ACALDt: Acetaldehyde reversible transport | Acetaldehyde [extracellular space] ⇌ Acetaldehyde [cytosol] | several | - | none (spontaneous) | -
ALAt4: Alanine-Sodium symporter | L-Alanine [extracellular space] + Sodium [extracellular space] → L-Alanine [cytosol] + Sodium [cytosol] | several | - | WP_076515335.1 | -
BZt: Benzoate transport (diffusion) | Benzoate [extracellular space] ⇌ Benzoate [cytosol] | several | - | none (spontaneous) | -
CHLt2: Choline transport via proton symport | Choline [extracellular space] + H+ [extracellular space] ⇌ Choline [cytosol] + H+ [cytosol] | several | - | WP_076514378.1 | -
CO2t: CO2 transporter via diffusion | CO2 [extracellular space] ⇌ CO2 [cytosol] | several | - | none (spontaneous) | -
D_LACt2: D lactate transport via proton symport | H+ [extracellular space] + D-Lactate [extracellular space] ⇌ H+ [cytosol] + D-Lactate [cytosol] | several | - | - | -
ETHAt: Ethanolamine transport via diffusion  extracellular | Ethanolamine [extracellular space] ⇌ Ethanolamine [cytosol] | several | - | - | -
GLYCLTt2r: Glycolate transport via proton symport, reversible | Glycolate [extracellular space] + H+ [extracellular space] ⇌ Glycolate [cytosol] + H+ [cytosol] | several | - | - | -
H2Ot: H2O transport via diffusion | H2O [extracellular space] ⇌ H2O [cytosol] | several | - | none (spontaneous) | -
H2St | Hydrogen sulfide [extracellular space] ⇌ Hydrogen sulfide [cytosol] | several | - | none (spontaneous) | -
Kt2r: Potassium reversible transport  via proton symport | H+ [extracellular space] + Potassium [extracellular space] → H+ [cytosol] + Potassium [cytosol] | several | - | WP_076514465.1 or WP_076515024.1 or WP_076515554.1 | -
NAt3_1: Sodium proton antiporter  HNA is 11 | Sodium [cytosol] + H+ [extracellular space] → H+ [cytosol] + Sodium [extracellular space] | several | - | WP_076515102.1 or WP_076517879.1 or WP_076517881.1 or WP_076517883.1 or WP_076517884.1 or WP_076517886.1 or WP_076517918.1 | -
NH4t: Ammonia reversible transport | Ammonium [extracellular space] ⇌ Ammonium [cytosol] | several | - | WP_076514223.1 (can also be spontaneous) | -
O2t: O2 transport  diffusion | O2 [extracellular space] ⇌ O2 [cytosol] | several | - | none (spontaneous) | -
PIt2r: Phosphate reversible transport via symport | H+ [extracellular space] + Phosphate [extracellular space] ⇌ H+ [cytosol] + Phosphate [cytosol] | several | - | WP_076517481.1 | -
PYDXNtr: Pyridoxine transport via diffusion | Pyridoxine [extracellular space] ⇌ Pyridoxine [cytosol] | several | - | - | -
SPMDt3: Spermidine transport out via proton antiport | Spermidine [cytosol] + H+ [extracellular space] → H+ [cytosol] + Spermidine [extracellular space] | several | - | WP_084188915.1 | -
XTSNt2: Xanthosine transport in via proton symport | H+ [extracellular space] + Xanthosine [extracellular space] ⇌ H+ [cytosol] + Xanthosine [cytosol] | several | - | - | -

Genes: WP_076515335.1, WP_076514378.1, WP_076514465.1, WP_076515024.1, WP_076515554.1, WP_076515102.1, WP_076517879.1, WP_076517881.1, WP_076517883.1, WP_076517884.1, WP_076517886.1, WP_076517918.1, WP_076514223.1, WP_076517481.1, WP_084188915.1